Alanine and Aspartate Metabolism in Dickeya paradisiaca NCPPB 2511
Subsystem of EMBL GEMs Dickeya paradisiaca NCPPB 2511, a genome-scale metabolic model of Dickeya paradisiaca NCPPB 2511. It holds 8 reactions and 15 genes.
The model file names no subsystems; reactions are grouped by the subsystem or pathway that their identifiers have in BiGG, VMH, KEGG or MetaCyc, so a group may be only a fragment of its pathway.

reaction | equation | compartment | EC | gene rule | PMID
ALAR: Alanine racemase | L-Alanine <-> D-Alanine | cytosol | 5.1.1.1 | WP_012764370.1 | -
DAAD: D-Amino acid dehydrogenase | D-Alanine + FAD + H2O -> FADH2 + Ammonium + Pyruvate | cytosol | 1.4.99.1 | WP_012765426.1 or WP_012765588.1 | -
ALATA_L: L-alanine transaminase | 2-Oxoglutarate + L-Alanine <-> L-Glutamate + Pyruvate | cytosol | 2.6.1.2 | WP_012764022.1 or WP_012765083.1 or WP_015854236.1 or WP_015855512.1 | -
ASPTA: Aspartate transaminase | 2-Oxoglutarate + L-Aspartate <-> L-Glutamate + Oxaloacetate | cytosol | 2.6.1.1 | WP_012764022.1 or WP_012764542.1 or WP_012765249.1 or WP_023638230.1 | -
ASNNpp: L-asparaginase | L-Asparagine + H2O -> L-Aspartate + Ammonium | periplasm | 3.5.1.38 | WP_012765576.1 or WP_015854602.1 | -
ASNN: L-asparaginase | L-Asparagine + H2O -> L-Aspartate + Ammonium | cytosol | 3.5.1.38 | WP_012763783.1 or WP_012765576.1 | -
ASNS1: Asparagine synthase (glutamine-hydrolysing) | L-Aspartate + ATP + L-Glutamine + H2O -> AMP + L-Asparagine + L-Glutamate + H+ + Diphosphate | cytosol | 6.3.5.4 | WP_012764733.1 | -
ASPT: L-aspartase | L-Aspartate -> Fumarate + Ammonium | cytosol | 4.3.1.1 | WP_015855068.1 | -